L-lysine biosynthesis via DAP pathway in Streptococcus cuniculi

Class: Amino-acid biosynthesis. Proteins placed by automatic annotation (unreviewed entries).

Sub-pathway: (S)-tetrahydrodipicolinate from L-aspartate
Step 1 of 4: aspartate kinase (EC 2.7.2.4). Genes: BU202_09200 (A0A1Q8E5N7)
  L-aspartate + ATP = 4-phospho-L-aspartate + ADP [RHEA:23776]
Step 2 of 4: aspartate-semialdehyde dehydrogenase (EC 1.2.1.11). Genes: asd (BU202_02400, A0A1Q8E9L5)
  L-aspartate 4-semialdehyde + phosphate + NADP(+) = 4-phospho-L-aspartate + NADPH + H(+) [RHEA:24284]
Step 3 of 4: 4-hydroxy-tetrahydrodipicolinate synthase (EC 4.3.3.7). Genes: dapA (BU202_02395, A0A1Q8E9M6)
  L-aspartate 4-semialdehyde + pyruvate = (2S,4S)-4-hydroxy-2,3,4,5-tetrahydrodipicolinate + H2O + H(+) [RHEA:34171]
Step 4 of 4: 4-hydroxy-tetrahydrodipicolinate reductase (EC 1.17.1.8). Genes: dapB (BU202_04905, A0A1Q8E7N9)
  (S)-2,3,4,5-tetrahydrodipicolinate + NAD(+) + H2O = (2S,4S)-4-hydroxy-2,3,4,5-tetrahydrodipicolinate + NADH + H(+) [RHEA:35323]
  (S)-2,3,4,5-tetrahydrodipicolinate + NADP(+) + H2O = (2S,4S)-4-hydroxy-2,3,4,5-tetrahydrodipicolinate + NADPH + H(+) [RHEA:35331]

Sub-pathway: LL-2,6-diaminopimelate from (S)-tetrahydrodipicolinate (acetylase route)
Step 1 of 3: tetrahydrodipicolinate N-acetyltransferase (EC 2.3.1.89). Genes: dapH (BU202_07825, A0A1Q8E6Y3)
  (S)-2,3,4,5-tetrahydrodipicolinate + acetyl-CoA + H2O = L-2-acetamido-6-oxoheptanedioate + CoA [RHEA:13085]
Step 3 of 3: N-acetyldiaminopimelate deacetylase (EC 3.5.1.47). Genes: BU202_07830 (A0A1Q8E6Y6)
  N-acetyl-(2S,6S)-2,6-diaminopimelate + H2O = (2S,6S)-2,6-diaminopimelate + acetate [RHEA:20405]
